Fructose biosynthesis

Organism: Drosophila melanogaster
Source: Reactome R-DME-5652227; GO: fructose biosynthetic process (GO:0046370)

Inferred computationally, by protein orthology, from the curated human pathway; names of forms and residue numbers follow that pathway's proteins.

PMID: 18220710, 16278369, 14401391

Parent pathway: Fructose metabolism

Steps in order:

Step 1. AKR1B1 reduces Glc to D-sorbitol
Inputs: NADPH + Glc + H+
Outputs: D-sorbitol + NADP+
Location: cytosol
Catalyst: AKR1B1, aldose reductase (NADPH) activity (EC 1.1.1.21)
Where:
  Glc = D-glucopyranose
  D-sorbitol = D-glucitol
PMID: 18220710, 1420136, 15272156, 14401390, 8281941, 2112546
Followed by: step 2

Step 2. SORD oxidizes D-sorbitol to Fru
Inputs: D-sorbitol + NAD
Outputs: NADH + keto-D-Fru + H+
Location: cytosol
Catalyst: SORD tetramer, L-iditol 2-dehydrogenase (NAD+) activity (EC 1.1.1.14)
Where:
  keto-D-Fru = keto-D-fructose
  SORD tetramer = complex of 4 SORD:Zn2+
  SORD:Zn2+ = complex of SORD (Sodh2), Zn2+
PMID: 12962626, 6870831, 2691249, 14401391
Leads on, in another pathway, to: KHK dimer phosphorylates Fru to Fru 1-P (in Fructose catabolism)

Participating genes (2): Akr1B, Sodh2